Pathway: Chloroalkane and chloroalkene degradation - Nocardia nova
KEGG pathway nno00625
Organism: Nocardia nova (Prokaryotes > Bacteria > Actinomycetota > Nocardia)
The steps and any description are KEGG's general ones. This genome's genes are matched to them by orthology.
Class: Metabolism > Xenobiotics biodegradation and metabolism

[Reactions]
- Formaldehyde => Formate. Formaldehyde + NAD+ + H2O <=> Formate + NADH + H+ (R00604, EC 1.2.1.46). Catalysed by glutathione-independent formaldehyde dehydrogenase: fdhA (NONO_c50090).
- 1,2-Dichloroethane => 2-Chloroethanol. 1,2-Dichloroethane + H2O <=> 2-Chloroethanol + Hydrochloric acid (R05284, EC 3.8.1.5). Catalysed by haloalkane dehalogenase: dhmA2 (NONO_c48280), NONO_c72790, dhmA1 (NONO_c01140).
- Chloroacetaldehyde => Chloroacetic acid. Chloroacetaldehyde + NAD+ + H2O <=> Chloroacetic acid + NADH + H+ (R05286, EC 1.2.1.3). Catalysed by aldehyde dehydrogenase (NAD+): NONO_c20240, NONO_c29940, NONO_c28580, gbsA (NONO_c27580), NONO_c33090, NONO_c42850, NONO_c61390, NONO_c27020, NONO_c27870, dhaS3 (NONO_c28010), NONO_c28270, NONO_c42100, NONO_c61610, NONO_c50720, NONO_c50740.
- Chloroacetic acid => Glycolate. Chloroacetic acid + H2O <=> Glycolate + Hydrochloric acid (R05287, EC 3.8.1.2, 3.8.1.3). Catalysed by 2-haloacid dehalogenase: NONO_c71970; haloacetate dehalogenase: NONO_c41970.
- trans-1,3-Dichloropropene => trans-3-Chloro-2-propene-1-ol. trans-1,3-Dichloropropene + H2O <=> trans-3-Chloro-2-propene-1-ol + Hydrochloric acid (R05367, EC 3.8.1.5). Catalysed by haloalkane dehalogenase: dhmA2, NONO_c72790, dhmA1.
- trans-3-Chloro-2-propene-1-ol => trans-3-Chloroallyl aldehyde. trans-3-Chloro-2-propene-1-ol + NAD+ <=> trans-3-Chloroallyl aldehyde + NADH + H+ (R05233, EC 1.1.1.1). Catalysed by S-(hydroxymethyl)glutathione dehydrogenase / alcohol dehydrogenase: NONO_c18250, NONO_c61490; alcohol dehydrogenase, propanol-preferring: NONO_c20190, NONO_c14340, NONO_c31650.
- trans-3-Chloroallyl aldehyde => trans-3-Chloroacrylic acid. trans-3-Chloroallyl aldehyde + H2O <=> trans-3-Chloroacrylic acid + 2 H+ (R05237, EC 1.2.1.3). Catalysed by aldehyde dehydrogenase (NAD+): NONO_c20240, NONO_c29940, NONO_c28580, gbsA, NONO_c33090, NONO_c42850, NONO_c61390, NONO_c27020, NONO_c27870, dhaS3, NONO_c28270, NONO_c42100, NONO_c61610, NONO_c50720, NONO_c50740.
- cis-1,3-Dichloropropene => cis-3-Chloro-2-propene-1-ol. cis-1,3-Dichloropropene + H2O <=> cis-3-Chloro-2-propene-1-ol + Hydrochloric acid (R05368, EC 3.8.1.5). Catalysed by haloalkane dehalogenase: dhmA2, NONO_c72790, dhmA1.
- cis-3-Chloro-2-propene-1-ol => cis-3-Chloroallyl aldehyde. cis-3-Chloro-2-propene-1-ol + NAD+ <=> cis-3-Chloroallyl aldehyde + NADH + H+ (R05234, EC 1.1.1.1). Catalysed by S-(hydroxymethyl)glutathione dehydrogenase / alcohol dehydrogenase: NONO_c18250, NONO_c61490; alcohol dehydrogenase, propanol-preferring: NONO_c20190, NONO_c14340, NONO_c31650.
- cis-3-Chloroallyl aldehyde => cis-3-Chloroacrylic acid. cis-3-Chloroallyl aldehyde + H2O <=> cis-3-Chloroacrylic acid + 2 H+ (R05238, EC 1.2.1.3). Catalysed by aldehyde dehydrogenase (NAD+): NONO_c20240, NONO_c29940, NONO_c28580, gbsA, NONO_c33090, NONO_c42850, NONO_c61390, NONO_c27020, NONO_c27870, dhaS3, NONO_c28270, NONO_c42100, NONO_c61610, NONO_c50720, NONO_c50740.
